Iron-sulfur cluster biosynthesis in Neptunicella marina

Class: Cofactor biosynthesis. Proteins placed by automatic annotation (unreviewed entries).

Member: cysteine desulfurase (EC 2.8.1.7). Genes: iscS (H8B19_02595, A0A8J6ISG1)
  (sulfur carrier)-H + L-cysteine = (sulfur carrier)-SH + L-alanine [RHEA:43892]
